UDP-N-acetyl-alpha-D-glucosamine biosynthesis in Phytophthora infestans T30-4

Class: Nucleotide-sugar biosynthesis. Proteins placed by automatic annotation (unreviewed entries).

Sub-pathway: N-acetyl-alpha-D-glucosamine 1-phosphate from alpha-D-glucosamine 6-phosphate (route I)
Step 2 of 2: phosphoacetylglucosamine mutase (EC 5.4.2.3). Genes: PITG_11767 (D0NIH8)
  N-acetyl-alpha-D-glucosamine 1-phosphate = N-acetyl-D-glucosamine 6-phosphate [RHEA:23804]

Not placed at a step:
Other members. Genes: PITG_03971 (D0MZ04), PITG_03972 (D0MZ05), PITG_14481 (D0NPY6), PITG_14487 (D0NPZ2)
